Pathway: Fatty acid biosynthesis - Niallia sp. Man26
KEGG pathway nil00061
Organism: Niallia sp. Man26 (Prokaryotes > Bacteria > Bacilli > Niallia)
Projected from a reference pathway through KEGG orthologs, so not all of it need apply to this organism.
Only part of this genome's gene assignments is listed here.
Class: Metabolism > Lipid metabolism

Fatty acid biosynthesis, elongation (module M00083, complete in this genome):
Step 1: Acetyl-[acyl-carrier protein] + Malonyl-[acyl-carrier protein] => Acetoacetyl-[acp]. Acetyl-[acyl-carrier protein] + Malonyl-[acyl-carrier protein] <=> Acetoacetyl-[acp] + CO2 + Acyl-carrier protein (R04355, EC 2.3.1.179). Catalysed by 3-oxoacyl-[acyl-carrier-protein] synthase II: fabF (L8T27_004540), fabF (L8T27_011770).
Step 2: Acetoacetyl-[acp] <=> (3R)-3-Hydroxybutanoyl-[acyl-carrier protein]. (3R)-3-Hydroxybutanoyl-[acyl-carrier protein] + NADP+ <=> Acetoacetyl-[acp] + NADPH + H+ (R04533, EC 1.1.1.100). Catalysed by 3-oxoacyl-[acyl-carrier protein] reductase: L8T27_021730.
Step 3: (3R)-3-Hydroxybutanoyl-[acyl-carrier protein] <=> But-2-enoyl-[acyl-carrier protein]. (3R)-3-Hydroxybutanoyl-[acyl-carrier protein] <=> But-2-enoyl-[acyl-carrier protein] + H2O (R04428, EC 4.2.1.59). Catalysed by 3-hydroxyacyl-[acyl-carrier-protein] dehydratase: fabZ (L8T27_010295), fabZ (L8T27_018090).
Step 4: But-2-enoyl-[acyl-carrier protein] <=> Butyryl-[acp]. Butyryl-[acp] + NAD+ <=> But-2-enoyl-[acyl-carrier protein] + NADH + H+ (R04429, EC 1.3.1.9). Catalysed by enoyl-[acyl-carrier protein] reductase I: fabI (L8T27_004710), fabI (L8T27_004830); enoyl-[acyl-carrier protein] reductase II: L8T27_024690. Alternatively: Butyryl-[acp] + NADP+ <=> But-2-enoyl-[acyl-carrier protein] + NADPH + H+ (R04430, EC 1.3.1.10, 1.3.1.104). Catalysed by enoyl-[acyl-carrier protein] reductase I: fabI; enoyl-[acyl-carrier protein] reductase III: fabL (L8T27_003105).
Step 5: Butyryl-[acp] + Malonyl-[acyl-carrier protein] => 3-Oxohexanoyl-[acp]. Butyryl-[acp] + Malonyl-[acyl-carrier protein] <=> 3-Oxohexanoyl-[acp] + CO2 + Acyl-carrier protein (R04952, EC 2.3.1.179). Catalysed by 3-oxoacyl-[acyl-carrier-protein] synthase II: fabF.
Step 6: 3-Oxohexanoyl-[acp] <=> (3R)-3-Hydroxyhexanoyl-[acyl-carrier protein]. (3R)-3-Hydroxyhexanoyl-[acyl-carrier protein] + NADP+ <=> 3-Oxohexanoyl-[acp] + NADPH + H+ (R04953, EC 1.1.1.100). Catalysed by 3-oxoacyl-[acyl-carrier protein] reductase: L8T27_021730.
Step 7: (3R)-3-Hydroxyhexanoyl-[acyl-carrier protein] <=> trans-Hex-2-enoyl-[acp]. (3R)-3-Hydroxyhexanoyl-[acyl-carrier protein] <=> trans-Hex-2-enoyl-[acp] + H2O (R04954, EC 4.2.1.59). Catalysed by 3-hydroxyacyl-[acyl-carrier-protein] dehydratase: fabZ.
Step 8: trans-Hex-2-enoyl-[acp] <=> Hexanoyl-[acp]. Hexanoyl-[acp] + NAD+ <=> trans-Hex-2-enoyl-[acp] + NADH + H+ (R04955, EC 1.3.1.9). Catalysed by enoyl-[acyl-carrier protein] reductase I: fabI; enoyl-[acyl-carrier protein] reductase II: L8T27_024690. Alternatively: Hexanoyl-[acp] + NADP+ <=> trans-Hex-2-enoyl-[acp] + NADPH + H+ (R04956, EC 1.3.1.10, 1.3.1.104). Catalysed by enoyl-[acyl-carrier protein] reductase I: fabI; enoyl-[acyl-carrier protein] reductase III: fabL.
Step 9: Hexanoyl-[acp] + Malonyl-[acyl-carrier protein] => 3-Oxooctanoyl-[acp]. Hexanoyl-[acp] + Malonyl-[acyl-carrier protein] <=> 3-Oxooctanoyl-[acp] + CO2 + Acyl-carrier protein (R04957, EC 2.3.1.179). Catalysed by 3-oxoacyl-[acyl-carrier-protein] synthase II: fabF.
Step 10: 3-Oxooctanoyl-[acp] <=> (3R)-3-Hydroxyoctanoyl-[acyl-carrier protein]. (3R)-3-Hydroxyoctanoyl-[acyl-carrier protein] + NADP+ <=> 3-Oxooctanoyl-[acp] + NADPH + H+ (R04536, EC 1.1.1.100). Catalysed by 3-oxoacyl-[acyl-carrier protein] reductase: L8T27_021730.
Step 11: (3R)-3-Hydroxyoctanoyl-[acyl-carrier protein] <=> trans-Oct-2-enoyl-[acp]. (3R)-3-Hydroxyoctanoyl-[acyl-carrier protein] <=> trans-Oct-2-enoyl-[acp] + H2O (R04537, EC 4.2.1.59). Catalysed by 3-hydroxyacyl-[acyl-carrier-protein] dehydratase: fabZ.
Step 12: trans-Oct-2-enoyl-[acp] <=> Octanoyl-[acp]. Octanoyl-[acp] + NAD+ <=> trans-Oct-2-enoyl-[acp] + NADH + H+ (R04958, EC 1.3.1.9). Catalysed by enoyl-[acyl-carrier protein] reductase I: fabI; enoyl-[acyl-carrier protein] reductase II: L8T27_024690. Alternatively: Octanoyl-[acp] + NADP+ <=> trans-Oct-2-enoyl-[acp] + NADPH + H+ (R04959, EC 1.3.1.10, 1.3.1.104). Catalysed by enoyl-[acyl-carrier protein] reductase I: fabI; enoyl-[acyl-carrier protein] reductase III: fabL.
Step 13: Octanoyl-[acp] + Malonyl-[acyl-carrier protein] => 3-Oxodecanoyl-[acp]. Octanoyl-[acp] + Malonyl-[acyl-carrier protein] <=> 3-Oxodecanoyl-[acp] + CO2 + Acyl-carrier protein (R04960, EC 2.3.1.179). Catalysed by 3-oxoacyl-[acyl-carrier-protein] synthase II: fabF.
Step 14: 3-Oxodecanoyl-[acp] <=> (3R)-3-Hydroxydecanoyl-[acyl-carrier protein]. (3R)-3-Hydroxydecanoyl-[acyl-carrier protein] + NADP+ <=> 3-Oxodecanoyl-[acp] + NADPH (R04534, EC 1.1.1.100). Catalysed by 3-oxoacyl-[acyl-carrier protein] reductase: L8T27_021730.
Step 15: (3R)-3-Hydroxydecanoyl-[acyl-carrier protein] <=> trans-Dec-2-enoyl-[acp]. (3R)-3-Hydroxydecanoyl-[acyl-carrier protein] <=> trans-Dec-2-enoyl-[acp] + H2O (R04535, EC 4.2.1.59). Catalysed by 3-hydroxyacyl-[acyl-carrier-protein] dehydratase: fabZ.
Step 16: trans-Dec-2-enoyl-[acp] <=> Decanoyl-[acp]. Decanoyl-[acp] + NAD+ <=> trans-Dec-2-enoyl-[acp] + NADH + H+ (R04961, EC 1.3.1.9). Catalysed by enoyl-[acyl-carrier protein] reductase I: fabI; enoyl-[acyl-carrier protein] reductase II: L8T27_024690. Alternatively: Decanoyl-[acp] + NADP+ <=> trans-Dec-2-enoyl-[acp] + NADPH + H+ (R04962, EC 1.3.1.10, 1.3.1.104). Catalysed by enoyl-[acyl-carrier protein] reductase I: fabI; enoyl-[acyl-carrier protein] reductase III: fabL.
Step 17: Decanoyl-[acp] + Malonyl-[acyl-carrier protein] => 3-Oxododecanoyl-[acp]. Decanoyl-[acp] + Malonyl-[acyl-carrier protein] <=> 3-Oxododecanoyl-[acp] + CO2 + Acyl-carrier protein (R04963, EC 2.3.1.179). Catalysed by 3-oxoacyl-[acyl-carrier-protein] synthase II: fabF.
Step 18: 3-Oxododecanoyl-[acp] <=> (3R)-3-Hydroxydodecanoyl-[acyl-carrier protein]. (3R)-3-Hydroxydodecanoyl-[acyl-carrier protein] + NADP+ <=> 3-Oxododecanoyl-[acp] + NADPH + H+ (R04964, EC 1.1.1.100). Catalysed by 3-oxoacyl-[acyl-carrier protein] reductase: L8T27_021730.
Step 19: (3R)-3-Hydroxydodecanoyl-[acyl-carrier protein] <=> trans-Dodec-2-enoyl-[acp]. (3R)-3-Hydroxydodecanoyl-[acyl-carrier protein] <=> trans-Dodec-2-enoyl-[acp] + H2O (R04965, EC 4.2.1.59). Catalysed by 3-hydroxyacyl-[acyl-carrier-protein] dehydratase: fabZ.
Step 20: trans-Dodec-2-enoyl-[acp] <=> Dodecanoyl-[acyl-carrier protein]. Dodecanoyl-[acyl-carrier protein] + NAD+ <=> trans-Dodec-2-enoyl-[acp] + NADH + H+ (R04724, EC 1.3.1.9). Catalysed by enoyl-[acyl-carrier protein] reductase I: fabI; enoyl-[acyl-carrier protein] reductase II: L8T27_024690. Alternatively: Dodecanoyl-[acyl-carrier protein] + NADP+ <=> trans-Dodec-2-enoyl-[acp] + NADPH + H+ (R04725, EC 1.3.1.10, 1.3.1.104). Catalysed by enoyl-[acyl-carrier protein] reductase I: fabI; enoyl-[acyl-carrier protein] reductase III: fabL.
Step 21: Dodecanoyl-[acyl-carrier protein] + Malonyl-[acyl-carrier protein] => 3-Oxotetradecanoyl-[acp]. Dodecanoyl-[acyl-carrier protein] + Malonyl-[acyl-carrier protein] <=> 3-Oxotetradecanoyl-[acp] + CO2 + Acyl-carrier protein (R04726, EC 2.3.1.179). Catalysed by 3-oxoacyl-[acyl-carrier-protein] synthase II: fabF.
Step 22: 3-Oxotetradecanoyl-[acp] <=> (3R)-3-Hydroxytetradecanoyl-[acyl-carrier protein]. (3R)-3-Hydroxytetradecanoyl-[acyl-carrier protein] + NADP+ <=> 3-Oxotetradecanoyl-[acp] + NADPH + H+ (R04566, EC 1.1.1.100). Catalysed by 3-oxoacyl-[acyl-carrier protein] reductase: L8T27_021730.
Step 23: (3R)-3-Hydroxytetradecanoyl-[acyl-carrier protein] <=> trans-Tetradec-2-enoyl-[acp]. (3R)-3-Hydroxytetradecanoyl-[acyl-carrier protein] <=> trans-Tetradec-2-enoyl-[acp] + H2O (R04568, EC 4.2.1.59). Catalysed by 3-hydroxyacyl-[acyl-carrier-protein] dehydratase: fabZ.
Step 24: trans-Tetradec-2-enoyl-[acp] <=> Tetradecanoyl-[acp]. Tetradecanoyl-[acp] + NAD+ <=> trans-Tetradec-2-enoyl-[acp] + NADH + H+ (R04966, EC 1.3.1.9). Catalysed by enoyl-[acyl-carrier protein] reductase I: fabI; enoyl-[acyl-carrier protein] reductase II: L8T27_024690. Alternatively: Tetradecanoyl-[acp] + NADP+ <=> trans-Tetradec-2-enoyl-[acp] + NADPH + H+ (R04967, EC 1.3.1.10, 1.3.1.104). Catalysed by enoyl-[acyl-carrier protein] reductase I: fabI; enoyl-[acyl-carrier protein] reductase III: fabL.
Step 25: Tetradecanoyl-[acp] + Malonyl-[acyl-carrier protein] => 3-Oxohexadecanoyl-[acp]. Tetradecanoyl-[acp] + Malonyl-[acyl-carrier protein] <=> 3-Oxohexadecanoyl-[acp] + CO2 + Acyl-carrier protein (R04968, EC 2.3.1.179). Catalysed by 3-oxoacyl-[acyl-carrier-protein] synthase II: fabF.
Step 26: 3-Oxohexadecanoyl-[acp] <=> (3R)-3-Hydroxypalmitoyl-[acyl-carrier protein]. (3R)-3-Hydroxypalmitoyl-[acyl-carrier protein] + NADP+ <=> 3-Oxohexadecanoyl-[acp] + NADPH + H+ (R04543, EC 1.1.1.100). Catalysed by 3-oxoacyl-[acyl-carrier protein] reductase: L8T27_021730.
Step 27: (3R)-3-Hydroxypalmitoyl-[acyl-carrier protein] <=> trans-Hexadec-2-enoyl-[acp]. (3R)-3-Hydroxypalmitoyl-[acyl-carrier protein] <=> trans-Hexadec-2-enoyl-[acp] + H2O (R04544, EC 4.2.1.59). Catalysed by 3-hydroxyacyl-[acyl-carrier-protein] dehydratase: fabZ.
Step 28: trans-Hexadec-2-enoyl-[acp] <=> Hexadecanoyl-[acp]. Hexadecanoyl-[acp] + NAD+ <=> trans-Hexadec-2-enoyl-[acp] + NADH + H+ (R04969, EC 1.3.1.9). Catalysed by enoyl-[acyl-carrier protein] reductase I: fabI; enoyl-[acyl-carrier protein] reductase II: L8T27_024690. Alternatively: Hexadecanoyl-[acp] + NADP+ <=> trans-Hexadec-2-enoyl-[acp] + NADPH + H+ (R04970, EC 1.3.1.10, 1.3.1.104). Catalysed by enoyl-[acyl-carrier protein] reductase I: fabI; enoyl-[acyl-carrier protein] reductase III: fabL.

Fatty acid biosynthesis, initiation (module M00082, partly present):
Step 1: Acetyl-CoA <=> Malonyl-CoA. ATP + Acetyl-CoA + HCO3- <=> ADP + Orthophosphate + Malonyl-CoA (R00742, EC 6.4.1.2). Catalysed by acetyl-CoA carboxylase, biotin carboxylase subunit: accC (L8T27_013080); acetyl-CoA carboxylase carboxyl transferase subunit alpha: accA (L8T27_014760); acetyl-CoA carboxylase carboxyl transferase subunit beta: accD (L8T27_014765); acetyl-CoA carboxylase biotin carboxyl carrier protein: accB (L8T27_013085).
Step 2: Malonyl-CoA => Malonyl-[acyl-carrier protein]. Malonyl-CoA + Acyl-carrier protein <=> CoA + Malonyl-[acyl-carrier protein] (R01626, EC 2.3.1.39). Catalysed by [acyl-carrier-protein] S-malonyltransferase: fabD (L8T27_006935).
Step 3: From the substrate of step 1: Acetyl-CoA => Acetyl-[acyl-carrier protein]. Reaction R01624.
Step 4: Acetyl-[acyl-carrier protein] + Malonyl-[acyl-carrier protein] => Acetoacetyl-[acp]. Reaction R04355 (fabF), as in step 1 of module M00083.

Further reactions:
  Hexadecanoic acid => Palmitoyl-CoA. ATP + Hexadecanoic acid + CoA <=> AMP + Palmitoyl-CoA + Diphosphate (R01280, EC 6.2.1.3). Catalysed by long-chain-fatty-acid---CoA ligase: L8T27_014555.
  Acyl-[acyl-carrier protein] + Malonyl-[acyl-carrier protein] => 3-Oxoacyl-[acyl-carrier protein]. Acyl-[acyl-carrier protein] + Malonyl-[acyl-carrier protein] <=> 3-Oxoacyl-[acyl-carrier protein] + CO2 + Acyl-carrier protein (R02768, EC 2.3.1.179). Catalysed by 3-oxoacyl-[acyl-carrier-protein] synthase II: fabF.
  3-Oxoacyl-[acyl-carrier protein] <=> (3R)-3-Hydroxyacyl-[acyl-carrier protein]. (3R)-3-Hydroxyacyl-[acyl-carrier protein] + NADP+ <=> 3-Oxoacyl-[acyl-carrier protein] + NADPH + H+ (R02767, EC 1.1.1.100). Catalysed by 3-oxoacyl-[acyl-carrier protein] reductase: L8T27_021730.
  (3R)-3-Hydroxyacyl-[acyl-carrier protein] <=> trans-2,3-Dehydroacyl-[acyl-carrier protein]. (3R)-3-Hydroxyacyl-[acyl-carrier protein] <=> trans-2,3-Dehydroacyl-[acyl-carrier protein] + H2O (R10208, EC 4.2.1.59). Catalysed by 3-hydroxyacyl-[acyl-carrier-protein] dehydratase: fabZ.
  trans-2,3-Dehydroacyl-[acyl-carrier protein] <=> Acyl-[acyl-carrier protein]. Acyl-[acyl-carrier protein] + NAD+ <=> trans-2,3-Dehydroacyl-[acyl-carrier protein] + NADH + H+ (R01403, EC 1.3.1.9). Catalysed by enoyl-[acyl-carrier protein] reductase I: fabI; enoyl-[acyl-carrier protein] reductase II: L8T27_024690.
  trans-2,3-Dehydroacyl-[acyl-carrier protein] <=> Acyl-[acyl-carrier protein]. Acyl-[acyl-carrier protein] + NADP+ <=> trans-2,3-Dehydroacyl-[acyl-carrier protein] + NADPH + H+ (R01404, EC 1.3.1.10, 1.3.1.104). Catalysed by enoyl-[acyl-carrier protein] reductase I: fabI; enoyl-[acyl-carrier protein] reductase III: fabL.
  Hexadecanoyl-[acp] + Malonyl-[acyl-carrier protein] => 3-Oxostearoyl-[acp]. Hexadecanoyl-[acp] + Malonyl-[acyl-carrier protein] <=> 3-Oxostearoyl-[acp] + Acyl-carrier protein + CO2 (R07762, EC 2.3.1.179). Catalysed by 3-oxoacyl-[acyl-carrier-protein] synthase II: fabF.
  3-Oxostearoyl-[acp] <=> (3R)-3-Hydroxyoctadecanoyl-[acyl-carrier protein]. 3-Oxostearoyl-[acp] + NADPH + H+ <=> (3R)-3-Hydroxyoctadecanoyl-[acyl-carrier protein] + NADP+ (R07763, EC 1.1.1.100). Catalysed by 3-oxoacyl-[acyl-carrier protein] reductase: L8T27_021730.
  (3R)-3-Hydroxyoctadecanoyl-[acyl-carrier protein] <=> (2E)-Octadecenoyl-[acp]. (3R)-3-Hydroxyoctadecanoyl-[acyl-carrier protein] <=> (2E)-Octadecenoyl-[acp] + H2O (R07764, EC 2.3.1.-, 4.2.1.-). Catalysed by 3-hydroxyacyl-[acyl-carrier-protein] dehydratase: fabZ.
  (2E)-Octadecenoyl-[acp] <=> Octadecanoyl-[acyl-carrier protein]. (2E)-Octadecenoyl-[acp] + NADH + H+ <=> Octadecanoyl-[acyl-carrier protein] + NAD+ (R07765, EC 1.3.1.9). Catalysed by enoyl-[acyl-carrier protein] reductase I: fabI; enoyl-[acyl-carrier protein] reductase II: L8T27_024690.
  Long-chain fatty acid => Long-chain acyl-CoA. ATP + Long-chain fatty acid + CoA <=> AMP + Diphosphate + Long-chain acyl-CoA (R00390, EC 6.2.1.3). Catalysed by long-chain-fatty-acid---CoA ligase: L8T27_014555.

Modules complete in this genome:
  beta-Oxidation, acyl-CoA synthesis (M00086)
  Fatty acid biosynthesis, elongation (M00083)
